A pathway in Equus caballus.

Interactions:
- Caloric restriction + ATP stimulates PRKAB2 + AMP
- Caloric restriction stimulates SIRT1 + NAD
- PRKAB2 inhibits MTOR
- PRKAB2 stimulates NAMPT
- PRKAB2 stimulates PPARGC1A
- MTOR stimulates Autophagy
- PPARGC1A stimulates Mitochondrial biogenisis
- SIRT1 inhibits IGF1
- SIRT1 stimulates (FOXO, TP53)
- SIRT1 stimulates PPARGC1A
- IGF1 stimulates AKT1
- AKT1 inhibits MTOR
- AKT1 inhibits (FOXO, TP53)
- (FOXO, TP53) stimulates Oxidative stress

Genes and proteins (8): MTOR, NAMPT, PRKAB2, SIRT1, IGF1, PPARGC1A, AKT1, TP53

Metabolites: ATP (CHEBI:15422), AMP (CHEBI:16027), NAD (CHEBI:13389)

Pathway name: Caloric restriction and aging
Equus caballus pathway, WikiPathways WP4191
This pathway was inferred from Homo sapiens pathway WP4191.gpml (WP4191_r141031) with a 88.0% conversion rate.
Classified as: oxidative stress response pathway; aging pathway; autophagy pathway

Caloric restriction leads to a decrease in the ATP/AMP ratio, thereby activating the key nutrient sensor of the body: AMPK. 
AMPK then blocks mTOR function, as mTOR has an important role in regulating the balance between cell growth and autophagy, nutrient decrease leads to the induction of autophagy. 
AMPK stimulates NAMPT function and PGC-1a release. NAMPT converts nicotinamide to nicotinamide mononucleotide for NAD+ synthesis. PGC-1a is the regulator of mitochondrial biosynthesis (increasing mitochondrial cell mass to produce more ATP) which thus will increase if more PGC-1a is released.
Levels of NAD rise during caloric restriction leading to increased SIRT1 activity. SIRT1 blocks the Insulin/IGF-1 pathway. This is a very complex and paradoxal tissue, which need further investigation/research.
Increased SIRT1 activity leads to activation of FOXO/p53 genes. FOXOs become phosphorylated by AKT and this may attenuate apoptotic stimuli and reduce antioxidative stress expression.
In the end these effects result in increased stress resistance and improved lifespan and health span.

Proteins on this pathway have targeted assays available via the CPTAC Assay Portal

References:
- López-Otín C et al. (2013) The hallmarks of aging. Cell. PMID 23746838